Organism: Erigeron canadensis
Source: MapMan bin assignment (PLAZA 5.0)

TORC complex (3):
ECA232G2594 ECA247G0799 ECA247G3948

Kinase substrates (5):
ECA233G6061 ECA246G0233 ECA247G3869 ECA248G3060 ECA232G1058

Protein kinase (1):
ECA232G4531

MapMan bin: Multi-process regulation > TOR (Target Of Rapamycin) signalling
Identifier: 27.10
Parent bin: Multi-process regulation
Child terms with annotated genes: Multi-process regulation > TOR (Target Of Rapamycin) signalling > TORC complex (3); Multi-process regulation > TOR (Target Of Rapamycin) signalling > TOR kinase substrates (5); Multi-process regulation > TOR (Target Of Rapamycin) signalling > protein kinase (YAK1) (1)
